2-deoxy-D-ribose 1-phosphate degradation in Cohnella candida

Class: Carbohydrate degradation. Proteins placed by automatic annotation (unreviewed entries).

Sub-pathway: D-glyceraldehyde 3-phosphate and acetaldehyde from 2-deoxy-alpha-D-ribose 1-phosphate
Step 2 of 2: deoxyribose-phosphate aldolase (EC 4.1.2.4). Genes: deoC (EAV92_03610, A0A3G3JV56), deoC (EAV92_11575, A0A3G3K083)
  2-deoxy-D-ribose 5-phosphate = D-glyceraldehyde 3-phosphate + acetaldehyde [RHEA:12821]
